A KEGG organism pathway
Organism: Sitophilus oryzae (rice weevil) (Eukaryotes > Animals > Insects > Coleoptera)
The steps and any description are KEGG's general ones. This genome's genes are matched to them by orthology.

Interactions and regulation (reference wiring, genes placed by orthology):
* Key: -> activation, -| inhibition, => induced expression, =| repressed expression, --- binding, -+- dissociation, ..> indirect effect, -/- lost interaction, ... state change.
* ds -> the complex of kibra + Mer (indirect effect)
* ft -> the complex of kibra + Mer (indirect effect)
* 115881774 [CSNK1E] -> the complex of kibra + Mer (indirect effect)
* kibra -> the complex of sav + hpo (indirect effect)
* Rassf -| hpo
* hpo -> wts; 115882912 [MOB1] (phosphorylation)
* wts -| yki (phosphorylation)
* jub -| sav; wts
* yki --- scalloped
* ds -> the complex of kibra + Mer + ex (indirect effect)
* ft -> the complex of kibra + Mer + ex (indirect effect)
* 115881774 [CSNK1E] -> the complex of kibra + Mer + ex (indirect effect)
* kibra -> the complex of sav + hpo (indirect effect)
* wts -| yki
* Pak3 -> scalloped (indirect effect)

Genes:
* ds (115877355): protein dachsous isoform X1 [K16507]
* ft (115881555): LOW QUALITY PROTEIN: cadherin-related tumor suppressor [K16669]
* 115881774: casein kinase I-like isoform X1 [K08960; EC 2.7.11.1]
* Mer (115881466): merlin [K16684]
* kibra (115884033): protein kibra isoform X1 [K16685]
* hpo (115876783): serine/threonine-protein kinase 3 [K04412]
* sav (115887971): scaffold protein salvador [K16686]
* wts (115884063): serine/threonine-protein kinase Warts [K08791; EC 2.7.11.1]
* 115882912: MOB kinase activator-like 1 [K06685]
* jub (115880487): LIM domain-containing protein jub isoform X1 [K16682]
* yki (115876848): transcriptional coactivator YAP1-A isoform X1 [K16687]
* scalloped (115879456): transcriptional enhancer factor TEF-1 isoform X1 [K09448]
* ex (115880265): protein expanded [K16683]
* Rassf (115880847): uncharacterized protein LOC115880847 [K09851]
* Pak3 (115888818): serine/threonine-protein kinase PAK 2 [K04409; EC 2.7.11.1]

The pathway described above: Hippo signaling pathway - multiple species - Sitophilus oryzae (rice weevil)
KEGG pathway soy04392
Class: Environmental Information Processing > Signal transduction
